Ubiquitin mediated proteolysis - Yamadazyma tenuis
KEGG pathway cten04120
Organism: Yamadazyma tenuis (Eukaryotes > Fungi > Ascomycetes > Pichiomycetes)
The steps and any description are KEGG's general ones. This genome's genes are matched to them by orthology.
Class: Genetic Information Processing > Folding, sorting and degradation

## Genes
- CDC34 (18246789): Ubiquitin-conjugating enzyme subunit [K02207; EC 2.3.2.23]
- SKP1 (18246763): S-phase kinase-associated protein 1 [K03094]
- UBA1 (18245429): E1 ubiquitin-activating protein [K03178; EC 6.2.1.45]
- CDC53 (18249143): cullin 1 [K03347]
- APC1 (18249076): anaphase-promoting complex subunit 1 [K03348]
- PSN45_000589 (18250815): anaphase-promoting complex subunit 2 [K03349]
- cut9 (18249757): anaphase-promoting complex subunit 6 [K03353]
- CDC23 (18248648): anaphase-promoting complex subunit 8 [K03355]
- PSN45_001804 (18249254): anaphase-promoting complex subunit 10 [K03357]
- APC11 (18247393): anaphase-promoting complex subunit 11 [K03358]
- GRR1 (18249328): F-box and leucine-rich repeat protein GRR1 [K03360]
- CDC4 (18245364): F-box and WD-40 domain protein CDC4 [K03361]
- CDH1 (18247780): cell division cycle 20-like protein 1, cofactor of APC complex [K03364]
- HRT1 (18245613): RING-box protein hrt1 [K03868; EC 2.3.2.32]
- PSN45_004463 (18245903): cullin 3 [K03869]
- ubc7 (18246694): ubiquitin conjugating enzyme Ubc7\/UbcP3 [K04555; EC 2.3.2.23]
- ubc1 (18246530): Ubiquitin-conjugating enzyme E2 1 [K04649; EC 2.3.2.23]
- UBC4 (18246473): Ubiquitin-conjugating enzyme E2 4 [K06689; EC 2.3.2.23]
- PSN45_000742 (18250452): U-box-domain-containing protein [K09561; EC 2.3.2.27]
- PSN45_003727 (18249451): F-box and WD-40 domain protein MET30 [K10259]
- PSN45_004923 (18246925): DNA excision repair protein ERCC-8 [K10570]
- RAD6 (18247519): Ubiquitin-conjugating enzyme E2 2 [K10573; EC 2.3.2.23]
- UBC13 (18248074): Ubiquitin-conjugating enzyme 13 [K10580; EC 2.3.2.23]
- HUL5 (18250664): ubiquitin-protein ligase (E3) [K10589; EC 2.3.2.26]
- UFD4 (18248713): Ubiquitin fusion degradation protein 4 [K10590; EC 2.3.2.26]
- RSP5 (18248827): NEDD4 E3 ubiquitin-protein ligase [K10591; EC 2.3.2.26]
- UFD2 (18249965): Ubiquitin conjugation factor E4 [K10597; EC 2.3.2.27]
- PSN45_005179 (18248809): Prp19-domain-containing protein [K10599; EC 2.3.2.27]
- RTT101 (18250364): cullin 4 [K10609]
- AOS1 (18249680): E1 ubiquitin-activating protein aos1 [K10684; EC 6.2.1.45]
- UBA2 (18245740): E1 ubiquitin-activating protein uba2 [K10685; EC 6.2.1.45]
- UBC15 (18250698): ubiquitin-conjugating enzyme E2 [K10688; EC 2.3.2.23, 2.3.2.25]
